MapMan bin: Chromatin organisation > post-translational histone modification > histone acetylation > histone acetyltransferase (HAC/HPCAT)
Species: Prasinoderma coloniale
Database: MapMan bin assignment (PLAZA 5.0)
Identifier: 12.3.1.2
Parent bin: Chromatin organisation > post-translational histone modification > histone acetylation

Genes assigned to this bin (1):
- PRCOL_00007086
